MapMan bin: Protein biosynthesis > translation elongation
Species: Oropetium thomaeum
Database: MapMan bin assignment (PLAZA 5.0)
Identifier: 17.5
Parent bin: Protein biosynthesis
Child terms with annotated genes: Protein biosynthesis > translation elongation > eEF1 aminoacyl-tRNA binding factor activity (8); Protein biosynthesis > translation elongation > eEF2 mRNA-translocation factor activity (13); Protein biosynthesis > translation elongation > eEF5 poly-P/G elongation factor activity (5)

Protein biosynthesis > translation elongation > eEF1 aminoacyl-tRNA binding factor activity (8):
Ot_Chr10_g18187, Ot_Chr1_g18922, Ot_Chr2_g17589, Ot_Chr4_g08144, Ot_Chr4_gn35065, Ot_Chr4_gn35066, Ot_Chr7_g10296, Ot_Chr7_gn37950

Protein biosynthesis > translation elongation > eEF2 mRNA-translocation factor activity (13):
Ot_Chr4_g26641, Ot_Chr3_g12420, Ot_Un98_gn41174, Ot_Chr3_g11799, Ot_Chr2_g05667, Ot_Chr1_gn30519, Ot_Chr4_g07800, Ot_Un141_g04586, Ot_Chr1_gn30617, Ot_Chr6_g12060, Ot_Chr1_g04625, Ot_Chr1_g11297, Ot_Chr4_g08339

Protein biosynthesis > translation elongation > eEF5 poly-P/G elongation factor activity (5):
Ot_Chr9_g20305, Ot_Chr4_gn35411, Ot_Chr1_g04679, Ot_Chr7_g16736, Ot_Chr7_g07632
